Pathway: Mycolic acid biosynthesis - Candidatus Arsenophonus lipoptenae
KEGG pathway asy00074
Organism: Candidatus Arsenophonus lipoptenae (Prokaryotes > Bacteria > Enterobacteria > Arsenophonus)
Derived from the reference map by orthology, which does not show that the pathway is active here.
Only part of this genome's gene assignments is listed here.
Class: Metabolism > Lipid metabolism

Reactions:
  Malonyl-CoA + Acyl-carrier protein => Malonyl-[acyl-carrier protein]. Malonyl-CoA + Acyl-carrier protein <=> CoA + Malonyl-[acyl-carrier protein] (R01626, EC 2.3.1.39). Catalysed by [acyl-carrier-protein] S-malonyltransferase: fabD (AUT07_00073).
  Apo-[acyl-carrier protein] => Acyl-carrier protein. CoA + Apo-[acyl-carrier protein] <=> Adenosine 3',5'-bisphosphate + Acyl-carrier protein (R01625, EC 2.7.8.7). Catalysed by holo-[acyl-carrier protein] synthase: acpS (AUT07_00675).
